Glycoside Hydrolase family GH10 (part 1 of 2)
=============================================

CAZy family.
Mechanism: Retaining e
Clan: GH-A
3D Structure Status: ( β / α ) 8 barrel
Catalytic Nucleophile/Base: Glu (experimental)
Catalytic Proton Donor: Glu (experimental)
Note: formerly known as cellulase family F.

Activities (name, then the residues and bonds around the reacting bond, then the reactant):
EC 3.2.1.4: cellulose endo-b-1,4-glucosidase bDGlcp 1,4 bDGlcp 1,4 bDGlcp 1,4 bDGlcp H2O
EC 3.2.1.8: xylan endo-b-1,4-xylosidase bDXylp 1,4 bDXylp 1,4 bDXylp 1,4 bDXylp H2O
EC 3.2.1.32: xylan endo-b-1,3-xylosidase bDXylp 1,3 bDXylp 1,3 bDXylp 1,3 bDXylp H2O
EC 3.2.1.37: xylan exo-b-1,4-xylosidase [bDXylp 1,4 bDXylp 1,4 bDXylp H2O
EC 3.2.1.156: reducing end xylan exo-b-1,4-xylosidase bDXylp 1,4 bDXylp 1,4 DXylp] H2O
EC 3.2.1.-: tomatin b-galatosidase [bDGlcp 1,4 bDGalp 1,X triterpenoid H2O
EC 3.2.1.-: arabinoxylan endo-b-1,4-xylosidase bDXylp 1,4 (aLAraf-1,3)bDXylp 1,4 bDXylp 1,4 bDXylp H2O
EC 2.4.2.-: xylan transglycosidase bDXylp 1,4 bDXylp 1,4 bDXylp 1,4 bDXylp 1,4-bDXylp
EC 3.2.1.-: MLX endo-b-1,4-xylosidase bDXylp 1,3 bDXylp 1,4 bDXylp 1,4 bDXylp H2O
EC 3.2.1.-: arabinoxylan endo-b-1,4-xylosidase (aLAraf-1,3)bDXylp 1,4 bDXylp 1,4 bDXylp 1,4 bDXylp H2O
Characterized enzymes:
bimodular β-xylanase (Xyn2083; Clocl_2083), EC 3.2.1.8 - Acetivibrio clariflavus DSM 19732; GenBank AEV68680.1; UniProt G8LWL2
xylanase Z / feruloyl esterase (XynZ;LX3;CtGH10), EC 3.2.1.8 - Acetivibrio thermocellus; GenBank AAA23286.1; UniProt P10478; PDB 1XYZ
xylanase Y (XynY;Cthe_0912) (Xyn10B), EC 3.2.1.8 - Acetivibrio thermocellus ATCC 27405; GenBank ABN52146.1; UniProt A3DDW7, P51584
xylanase C (XynC; Cthe_1838) (Xyn10C), EC 3.2.1.8 - Acetivibrio thermocellus ATCC 27405; GenBank ABN53059.1; UniProt A3DGI0
xylanase Z / feruloyl esterase (XynZ;Cthe_1963;E-FAERU) (Xyn10Z), EC 3.2.1.8 - Acetivibrio thermocellus ATCC 27405; GenBank ABN53181.1; UniProt P10478
xylan- and cellulose-specific sensor (RsgI6;Cthe_2119), EC 3.2.1.8 - Acetivibrio thermocellus ATCC 27405; GenBank ABN53326.1; UniProt A3DH97, H6SHY0
β-1,4-xylanase (XynD; Cthe_2590) (Xyn10D), EC 3.2.1.8 - Acetivibrio thermocellus ATCC 27405; GenBank ABN53790.1; UniProt A3DIL1
xylanase C (XynC) (Xyn10C), EC 3.2.1.8 - Acetivibrio thermocellus F1; GenBank BAA21516.2; UniProt O32374
β-1,4-xylanase (XynD) (Xyn10D), EC 3.2.1.8 - Acetivibrio thermocellus F7; GenBank CAE51307.1; UniProt Q70DK4
xylanase Y / feruloyl esterase (XynY;LX5) (Xyn10B), EC 3.2.1.8 - Acetivibrio thermocellus YS; GenBank CAA58242.1; UniProt P51584; PDB 2W5F, 2WYS, 2WZE
xylanase (Xyn; XynA), EC 3.2.1.8 - Acidobacterium capsulatum 161; GenBank BAB40957.1; UniProt Q9AJR9
xylanase 10B (Acel_0180) (Xyn10B), EC 3.2.1.8 - Acidothermus cellulolyticus 11B; GenBank ABK51955.1; UniProt A0LR95
endo-xylanase (Acel_0372) (Xyn10A), EC 3.2.1.8 - Acidothermus cellulolyticus 11B; GenBank ABK52146.1; UniProt A0LRT6
xylanase E (XynE), EC 3.2.1.8 - Aeromonas caviae ME-1; GenBank BAA34091.1; UniProt Q9Z485
xylanase X (XynX), EC 3.2.1.8 - Aeromonas caviae ME-1; GenBank BAA31551.2; UniProt O83007
xylanase (XynA4), EC 3.2.1.8 - Alicyclobacillus sp. A4; GenBank ACY69980.1; UniProt D3VWB5
endo-β-1,4-xylanase (XynA4-2), EC 3.2.1.8 - Alicyclobacillus sp. A4 CGMCC 3147; GenBank ADK91076.1; UniProt E2EAK3
β-1,4-xylanase (XynT), EC 3.2.1.8 - Alkalihalobacillus alcalophilus AX2000; GenBank AAQ99279.1; UniProt Q6TDT4
multifunctional glycoside hydrolase (Cdan_2053; SOJ16_001858), EC 3.2.1.8 - Anaerocellum danielii; GenBank WP_045175321.1; UniProt A0A4V8GZQ8, A0A4V8GZQ9, A0ABZ0U049; PDB 6D5C
xylanase (XynE2), EC 3.2.1.8 - Anoxybacillus sp. E2(2009); GenBank ACY69979.1; UniProt D7NNK8
endo-β-1,4-glucanase (AlCMCase;DJ013_18025), EC 3.2.1.4 - Arcticibacterium luteifluviistationis SM1504; GenBank AWV99964.1; UniProt A0A2Z4GG46
β-1,4-xylanase (XynK), EC 3.2.1.8 - Bacillus pumilus TX703; GenBank AAM21605.1; UniProt Q8L2X3
arabinoxylan-specific endo-β-1,4-xylanase (XynA; Xyn10A; BaXyn10A), EC 3.2.1.8, 3.2.1.- - Bacillus sp. (in: firmicutes) KW1; GenBank QCO69162.1; UniProt A0A4P8ESF9; PDB 7D88, 7D89, 9RHV
xylanase A (XyaA), EC 3.2.1.8 - Bacillus sp. (in: firmicutes) N137; GenBank CAA84631.1; UniProt Q45518
endoxylanase (XynA;XynAHJ14), EC 3.2.1.8 - Bacillus sp. HJ14; GenBank AHH02587.1; UniProt A0A0C4JZH7
endo-β-1,4-xylanase (XynA;XynAHJ2), EC 3.2.1.8 - Bacillus sp. HJ2; GenBank AFE82288.1; UniProt I6PB27
xylanase (Xyn10), EC 3.2.1.8 - Bacillus sp. N16-5; GenBank ADI24221.1; UniProt D7RA44
xylanase (BSX), EC 3.2.1.8 - Bacillus sp. NG-27; GenBank AAB70918.1; UniProt O30700; PDB 2F8Q, 2FGL, 4QCE, 4QCF, 4QDM, 5EB8, 5EBA, 5EFD, 5EFF, 5XC0, 5XC1
xylanase (Xyn10A), EC 3.2.1.8 - Bacillus sp. SN5; GenBank AGA16736.1; UniProt L0CL88
endo-β-1,4-xylanase (Xyn3F) (partial), EC 3.2.1.8 - bacterium enrichment culture clone MC3F; GenBank AFU34339.1; UniProt K0H4D9
endo-β-1,4-xylanase (BiXyn10C;BACINT_04197) (Xyn10C), EC 3.2.1.8 - Bacteroides intestinalis DSM 17393; GenBank EDV05054.1; UniProt B3CER6
bifunctional endo-β-1,4-xylanase / α-L-arabinofuranosidase (BiXyn10B/BiAra43A;BACINT_04202) (Xyn10B/Ara43A), EC 3.2.1.8 - Bacteroides intestinalis DSM 17393; GenBank EDV05059.1; UniProt B3CES1
endo-β-1,4-xylanase (BiXyn10A, BACINT_04215) (Xyn10A), EC 3.2.1.8 - Bacteroides intestinalis DSM 17393; GenBank EDV05072.1; UniProt B3CET4
xylanase A (XylI), EC 3.2.1.8 - Bacteroides ovatus V975; GenBank AAB08023.1; UniProt B2KZK5, P49942
xylanase 10A (pseudogene BXY_46600) (Xyn10A), EC 3.2.1.8 - Bacteroides xylanisolvens XB1A; GenBank CBH32823.1; UniProt D6CGY9
endo-β-1,4-glucanase (BbCMCase; A2066_15670), EC 3.2.1.4 - Bacteroidetes bacterium GWB2_41_8; GenBank OFX60056.1; UniProt A0A1F3EZY1
xylanase A, EC 3.2.1.8 - Butyrivibrio fibrisolvens 49 P23551
xylanase B (XynB), EC 3.2.1.8 - Butyrivibrio fibrisolvens H17C; GenBank CAA43712.1; UniProt P26223
β-1,4-xylanase (ORF2504) (Xyn10A), EC 3.2.1.8 - Caldanaerobius polysaccharolyticus KMCJ; GenBank AFQ62797.1; UniProt J7JXS8
xylanase (XynA), EC 3.2.1.8 - Caldibacillus cellulovorans; GenBank AAF61649.1; UniProt Q9L8L8
multimodular xylanase-glucuronoyl esterase (CkXyn10C-GE15A; Calkr_2245), EC 3.2.1.37 - Caldicellulosiruptor acetigenus I77R1B; GenBank ADQ41707.1; UniProt E4S6E9
xylanase 10A (Cb193; CbXyn10A; Athe_0183), EC 3.2.1.8 - Caldicellulosiruptor bescii DSM 6725; GenBank ACM59335.1; UniProt B9MMA3
xylanase 10B (Cb195; CbXyn10A; CbXyn10B; Athe_0185) (Xyn10A=Xyn10B), EC 3.2.1.8 - Caldicellulosiruptor bescii DSM 6725; GenBank ACM59337.1; UniProt B9MMA5; PDB 4L4O, 4L4P, 4PMD
xylanase / cellobiohydrolase (CelC; CelF; Xyn12; CbXyn10C; Athe_1857; Cbes_1857) (Xyn10C/Cel48B), EC 3.2.1.- - Caldicellulosiruptor bescii DSM 6725; GenBank ACM60945.1; UniProt B9MKT7; PDB 5OFJ, 5OFK, 5OFL
exo-xylanase (Calkro_0402), EC 3.2.1.37 - Caldicellulosiruptor kronotskyensis 2002; GenBank ADQ45302.1; UniProt E4SE15
xylanase (CoXynA;Calow_0124), EC 3.2.1.8 - Caldicellulosiruptor owensensis OL; GenBank ADQ03732.1; UniProt E4Q2A4; PDB 5Y3X
xylanase (Xyn13; Calow_0494), EC 3.2.1.8 - Caldicellulosiruptor owensensis OL; GenBank ADQ04077.1; UniProt E4Q4B5
xylanase A (XynA;Orf1), EC 3.2.1.8 - Caldicellulosiruptor saccharolyticus; GenBank AAA23059.1; UniProt P23556
xylanase E (XynE), EC 3.2.1.8 - Caldicellulosiruptor saccharolyticus; GenBank AAB87372.1; UniProt O30427
Csac_2408 (XynA), EC 3.2.1.8 - Caldicellulosiruptor saccharolyticus DSM 8903; GenBank ABP67985.1; UniProt A4XM50
xylanase (XynE;Csac_2410), EC 3.2.1.8 - Caldicellulosiruptor saccharolyticus DSM 8903; GenBank ABP67987.1; UniProt A4XM52
xylanase (XynB;Ca_GH10), EC 3.2.1.8 - Caldicellulosiruptor sp. F32; GenBank AFO70073.1; UniProt I7D8W6
xylanase B (XynB), EC 3.2.1.8 - Caldicellulosiruptor sp. Rt69B.1; GenBank AAB95325.1; UniProt O52373
xylanase C (XynC) (multidomain protein), EC 3.2.1.8 - Caldicellulosiruptor sp. Rt69B.1; GenBank AAB95326.1; UniProt O52374
xylanase A (XynA), EC 3.2.1.8 - Caldicellulosiruptor sp. Rt8B.4; GenBank AAB42044.1; UniProt P40944
bifunctional β-1,4-xylanase / α-L-arabinosidase (XynA), EC 3.2.1.8 - Caldicellulosiruptor sp. Tok7B.1; GenBank AAD30363.1; UniProt Q9X3P5
xylanase B / 10A (Cex;Exg;XynB;Celf_1271) (Xyn10A), EC 3.2.1.8 - Cellulomonas fimi ATCC 484; GenBank AEA30147.1; UniProt F2XFS7, F4H454, P07986, Q59277; PDB 1EXP, 1FH7, 1FH8, 1FH9, 1FHD, 1J01, 2EXO, 2HIS, 2XYL, 3CUF, 3CUG, 3CUH, 3CUI, 3CUJ
xylanase C (XynC;XylC), EC 3.2.1.8 - Cellulomonas fimi ATCC 484; GenBank CAA90745.1; UniProt Q59278
endo-β-1,4-xylanase (XynF; Celf_0088), EC 3.2.1.8 - Cellulomonas fimi ATCC 484; GenBank AEE44238.1; UniProt F4H4N7
β-1,4-xylanase (Cfx), EC 3.2.1.8 - Cellulomonas fimi ATCC 484; GenBank AAZ76373.1; UniProt Q3YAW6
xylanase (CGSCsYakCAS_10610) (Xyn10A), EC 3.2.1.8 - Cellulosilyticum ruminicola CGMCC 1.5065; GenBank ACZ98596.1; UniProt D2KFJ4
endo-β-1,4-xylanase, EC 3.2.1.8 - Cellulosimicrobium cellulans CKMX1; GenBank CDG66213.1; UniProt T2M1V1
xylanase (XylA), EC 3.2.1.8 - Cellulosimicrobium sp. HY-12; GenBank ABX88978.1; UniProt B2BZ80
xylanase (XylK1;XylK-1), EC 3.2.1.8 - Cellulosimicrobium sp. HY-13; GenBank ACY75514.1; UniProt D1GET5
xylanase B /10B (XynB; XylB; CJA_3280) (Xyn10B), EC 3.2.1.8 - Cellvibrio japonicus Ueda107; GenBank ACE84499.1; UniProt B3PEH8, P23030
xylanase F / 10C (Xyl10C; XynF; XYLF; CJA_3066) (Xyn10C), EC 3.2.1.8 - Cellvibrio japonicus Ueda107; GenBank ACE84815.1; UniProt B3PDA8, Q59675; PDB 1US2, 1US3
xylanase G /10D (CJA_2888) (Xyn10D), EC 3.2.1.8 - Cellvibrio japonicus Ueda107; GenBank ACE84280.1; UniProt B3PC74, Q9RBZ5
xylanase A / 10A (XynA; XylA; Xyl10A; CjXyn10A; CJA_2471) (Xyn10A), EC 3.2.1.8 - Cellvibrio japonicus Ueda107; GenBank ACE85439.1; UniProt B3PKK3, P14768; PDB 1CLX, 1E5N, 1W2P, 1W2V, 1W32, 1W3H, 1XYS
xylanase B (XynB; XYLB), EC 3.2.1.8 - Cellvibrio mixtus ATCC 12120; GenBank CAA88762.1; UniProt Q59301
xylanase C / 10B (XylC; XynC; Xyl10B; CmXyn10B; E-XYNBCM) (Xyn10B), EC 3.2.1.8 - Cellvibrio mixtus ATCC 12120; GenBank AAD09439.3; UniProt O68541; PDB 1UQY, 1UQZ, 1UR1, 1UR2, 2CNC
xylanase 10B (CAP0116) (Xyn10B), EC 3.2.1.8 - Clostridium acetobutylicum ATCC 824; GenBank AAK76861.1; UniProt Q97TI5
xylanase (CAP0053) (Xyn10A), EC 3.2.1.8 - Clostridium acetobutylicum ATCC 824; GenBank AAK76799.1; UniProt Q97TP5
xylanase B (XynB), EC 3.2.1.8 - Clostridium cellulovorans ATCC 35296; GenBank AAT37531.1; UniProt Q6J286
xylanase (iXylC), EC 3.2.1.8 - Cohnella laeviribosi HY-21; GenBank ADE08352.1; UniProt D5KTJ5
endo-β-1,4-glucanase (CqCMCase;ADICYQ_4013), EC 3.2.1.4 - Cyclobacterium qasimii M12-11B; GenBank EPR66937.1; UniProt S7VBJ2
xylanase 10A (Xyn10A), EC 3.2.1.8 - Cytobacillus firmus; GenBank AAQ83581.1; UniProt Q6U892
endo-β-1,4-xylanase (Mxyn10), EC 3.2.1.8 - Demequina sp. JK4; GenBank ACM41799.1; UniProt B9VSZ3
xylanase (XynA), EC 3.2.1.8 - Dictyoglomus thermophilum RT46B.1; GenBank AAA96979.1; UniProt Q12603
xylanase (LX6;Dtur_1647) (partial), EC 3.2.1.8 - Dictyoglomus turgidum DSM 6724; GenBank ACK42920.1; UniProt B8E346
xylanase (Xyn10; Dtur_1715), EC 3.2.1.8 - Dictyoglomus turgidum DSM 6724; GenBank ACK42987.1; UniProt B8E3B3
endo-β-1,4-xylanase (XylR), EC 3.2.1.8 - Duganella sp. DK-1; GenBank UAK14976.1
xylanase, EC 3.2.1.8 - Eubacterium ruminantium; GenBank BAA09971.1; UniProt Q47871
xylanase E (XynE; Xyn10M; Fisuc_1793; FSU_2293) (Xyn10E), EC 3.2.1.8 - Fibrobacter succinogenes subsp. succinogenes S85; GenBank AAG36765.1; UniProt Q9F108, Q9F4K9
xylanase D (XynD; Xyn10L; Fisuc_1791; FSU_2292) (Xyn10D), EC 3.2.1.8 - Fibrobacter succinogenes subsp. succinogenes S85; GenBank AAG02560.1; UniProt Q9F109, Q9F4L0
xylanase B (XynB;Fisuc_1794;FSU_2294) (Xyn10B), EC 3.2.1.8 - Fibrobacter succinogenes subsp. succinogenes S85; GenBank ACX75387.1; UniProt A0ABN3YXS4, C9RS51, D9S458, Q9F107
endo-β-1,4-xylanase (FI2_GH10), EC 3.2.1.8 - Flavimarina sp. Hel_I_48; GenBank WP_035916775.1
endo-β-1,4-xylanase (FI4_GH10), EC 3.2.1.8 - Flavimarina sp. Hel_I_48; GenBank WP_031425586.1
endo-β-1,4-xylanase (FII8_GH10), EC 3.2.1.8 - Flavimarina sp. Hel_I_48; GenBank WP_051907770.1
endo-β-1,4-xylanase (Fjoh_3866) (Xyn10A), EC 3.2.1.8 - Flavobacterium johnsoniae UW101; GenBank ABQ06877.1; UniProt A5FD49
xylanase (Xyn-FLA), EC 3.2.1.8 - Flavobacterium sp. LW53; GenBank ACN87363.1; UniProt C0M1B6
xylanase (XFH;Xyn10), EC 3.2.1.8 - Flavobacterium sp. MSY2; GenBank AAY98787.1; UniProt Q288H9
thermostable xylanase (XyzGeo71), EC 3.2.1.8 - Geobacillus sp. 71; GenBank AEO96821.1; UniProt G3G7L3
xylanase, EC 3.2.1.8 - Geobacillus sp. TC-W7; GenBank ACX42569.1; UniProt D0EM78
xylanase (XynA;XylA), EC 3.2.1.8 - Geobacillus sp. WBI; GenBank ACH43142.1; UniProt B5M201
endo-β-1,4-xylanase (I656_02756), EC 3.2.1.8 - Geobacillus sp. WSUCF1; GenBank EPR27574.2; UniProt S7U0J0
endo-β-1,4-xylanase (XynA), EC 3.2.1.8 - Geobacillus stearothermophilus 1A05583; GenBank AGD81833.1; UniProt L7XJX2
xylanase A (XynA; LX2), EC 3.2.1.8 - Geobacillus stearothermophilus 21; GenBank BAA05668.1; UniProt P45703
endo-β-1,4-xylanase 22 (ET31_03035), EC 3.2.1.8 - Geobacillus stearothermophilus 22; GenBank KFL17026.1
xylanase, EC 3.2.1.8 - Geobacillus stearothermophilus MT-1; GenBank AAZ74783.1; UniProt Q3YBZ9
xylanase (XynA2;IXT6;HUS_CDS61) (intracellular), EC 3.2.1.8 - Geobacillus stearothermophilus T-6 NCIMB 40222; GenBank AAC98123.1; UniProt Q09LY9, Q9ZFM8; PDB 1N82, 2Q8X, 3MS8, 3MSD, 3MSG, 3MUA, 3MUI, 9FKH, 9FKI, 9FKJ, 9FKK, 9FKL
xylanase T-6 (XynA; XT6; XynA2; HUS_CDS83; E-XYNBS), EC 3.2.1.8 - Geobacillus stearothermophilus T-6 NCIMB 40222; GenBank AAC98140.1; UniProt P40943; PDB 1HIZ, 1R85, 1R86, 1R87, 3MMD, 4PRW, 4PUD, 4PUE, 9FK1, 9FK2, 9FK3, 9FK4, 9FK6, 9FK7, 9FK8, 9FK9
extracellular xylanase (GthAK53Xyl), EC 3.2.1.8 - Geobacillus thermodenitrificans AK53; GenBank AJD08621.1; UniProt A0A0B4UJS8, A0A0B4UJV3
xylanase (GeXyl), EC 3.2.1.8 - Geobacillus thermodenitrificans JK1; GenBank AEP39603.1; UniProt G5CKS2
endo-β-1,4-xylanase A1 (XynA1; GTNG_1761), EC 3.2.1.8 - Geobacillus thermodenitrificans NG80-2; GenBank ABO67125.1; UniProt A4IP71
endo-β-1,4-xylanase A2 (XynA2; GTNG_1774), EC 3.2.1.8 - Geobacillus thermodenitrificans NG80-2; GenBank ABO67138.1; UniProt A4IP84
xylanase (LX1) (thermostable), EC 3.2.1.8 - Geobacillus thermodenitrificans T-2; GenBank ACC86109.1; UniProt B2Z4E4
endoxylanase (XynA;GtXynA1;GTHT12_01347), EC 3.2.1.8 - Geobacillus thermodenitrificans T12; GenBank ARP42887.1; UniProt G5CKS2
endoxylanase, EC 3.2.1.8 - Geobacillus thermodenitrificans TSAA1; GenBank AFU93447.1; UniProt G5CKS2
xylanase (Xyl;Xyl-gt), EC 3.2.1.8 - Geobacillus thermoleovorans; GenBank AEW07375.1; UniProt G9IJ64
xylanase A (XynA;XylA;BH2120), EC 3.2.1.8 - Halalkalibacterium halodurans C-125; GenBank BAA00055.1; UniProt P07528; PDB 7CPK, 7CPL, 8XY0, 8Y1M
alkaline endo-β-1,4-xylanase 10AY (XynAS;Xyn10AY) (Xyn10A), EC 3.2.1.8 - Halalkalibacterium halodurans S7; GenBank AAV98623.1; UniProt P07528, Q17TM8; PDB 2UWF, 6LPS
thermo-alkalistable xylanase, EC 3.2.1.8 - Halalkalibacterium halodurans TSEV1; GenBank AGH25543.1; UniProt M4QNR9
endo-β-1,4-xylanase (XynA; HHT355_1602), EC 3.2.1.8 - Herbinix hemicellulosilytica; GenBank CRZ34803.1; UniProt A0A0H5SWS9
endo-β-1,4-xylanase (XynB; HHT355_2106), EC 3.2.1.8 - Herbinix hemicellulosilytica; GenBank CRZ35304.1; UniProt A0A0H5SIJ4
endo-β-1,4-xylanase (XynC; HHT355_0730), EC 3.2.1.8 - Herbinix hemicellulosilytica; GenBank CRZ33933.1; UniProt A0A0H5SUD7
endo-β-1,4-xylanase (XynD; HHT355_0942), EC 3.2.1.8 - Herbinix hemicellulosilytica; GenBank CRZ34145.1; UniProt A0A0H5SGJ0
endo-β-1,4-xylanase 10A (Xyn10A), EC 3.2.1.8 - Hominimerdicola alba 8; GenBank AEE64767.1; UniProt F6LP79
endo-β-1,4-xylanase 10B (Xyn10B), EC 3.2.1.8 - Hominimerdicola alba 8; GenBank AEE64768.1; UniProt E9SDY0
alkaliphilic xylanase (XynK;Kx), EC 3.2.1.8 - Kocuria sp. 3-3; GenBank AGW80520.1; UniProt U3PUB8
endo-β-1,4-xylanase (Kxyn), EC 3.2.1.8 - Kocuria sp. MN22; GenBank ACJ73932.1; UniProt B8XY24
β-xylanase (Cphy_0624), EC 3.2.1.8 - Lachnoclostridium phytofermentans ISDg; GenBank ABX41011.1; UniProt A9KJ12
β-xylanase (Cphy_1510), EC 3.2.1.8 - Lachnoclostridium phytofermentans ISDg; GenBank ABX41884.1; UniProt A9KPY5
β-xylanase (Cphy_2108), EC 3.2.1.8 - Lachnoclostridium phytofermentans ISDg; GenBank ABX42474.1; UniProt A9KJ62
β-xylanase (Cphy_3010), EC 3.2.1.8 - Lachnoclostridium phytofermentans ISDg; GenBank ABX43367.1; UniProt A9KQ55
endo-β-1,4-xylanase (XynA;XynAHJ3), EC 3.2.1.8 - Lentzea sp. HJ3; GenBank AFE82289.1; UniProt M4GR23
endo-β-1,4-xylanase M (XylM; KDY119_00673), EC 3.2.1.8 - Luteimicrobium xylanilyticum HY-24; GenBank ASU91960.1; UniProt A0A286LNP2, A0A5P9Q724
xylanase (XynRBM26), EC 3.2.1.8 - Massilia sp. RBM26; GenBank ALO19936.1; UniProt A0A0S2I9J6; PDB 9UJ3, 9UPA
xylanase (Xyl2495;MROS_2495), EC 3.2.1.8 - Melioribacter roseus P3M-2; GenBank AFN75725.1; UniProt I6Z9A7
xylanase (Xyl2091;MROS_2091), EC 3.2.1.8 - Melioribacter roseus P3M-2; GenBank AFN75321.1; UniProt I7A603
endo-β-1,4-xylanase (XylH), EC 3.2.1.8 - Microbacterium trichothecenolyticum HY-17 / RU-24; GenBank AGT51093.1; UniProt A0A067XRW0
β-1,4-xylanase (XynE15; MalAC0309_0409), EC 3.2.1.8 - Microcella alkaliphila JAM AC0309; GenBank BAU31284.1; UniProt A0A0U5B5Z4
xylanase A (XynA) (Xyn10A), EC 3.2.1.8 - Paenibacillus barcinonensis BP-23; GenBank CBA13561.1; UniProt C7C5G8
xylanase B (XynB;X-A) (Xyn10B), EC 3.2.1.8 - Paenibacillus barcinonensis BP-23; GenBank CAA07174.1; UniProt O69231; PDB 3EMC, 3EMQ, 3EMZ
xylanase C / 10 C (XynC;X-K) (Xyn10C), EC 3.2.1.8 - Paenibacillus barcinonensis BP-23; GenBank CAA07173.1; UniProt O69230; PDB 4W8L
xylanase 10B (Xyn10B), EC 3.2.1.8 - Paenibacillus curdlanolyticus B-6; GenBank BAJ41040.1; UniProt E3WF08
xylanase 10D (Xyn10D), EC 3.2.1.8 - Paenibacillus curdlanolyticus B-6; GenBank BAK22544.1; UniProt F2Z9G6
endo-β-1,4-xylanase 10C (Xyn10C), EC 3.2.1.8 - Paenibacillus curdlanolyticus B-6; GenBank BAM22646.1; UniProt I4DXK6
endo-β-1,4-xylanase 10E (Xyn10E), EC 3.2.1.8 - Paenibacillus curdlanolyticus B-6; GenBank AHL96305.1
xylanase 10A (Xyn10A), EC 3.2.1.8 - Paenibacillus curdlanolyticus B-6; GenBank ABZ80916.1; UniProt B1A3N2
endo-xylanase (XynC), EC 3.2.1.8 - Paenibacillus sp. DG-22; GenBank AIE12545.1; UniProt A0A075EEX4
endoxylanase (XynBE18), EC 3.2.1.8 - Paenibacillus sp. E18; GenBank ACY69972.1; UniProt D6BQP4
xylanase (Xyn7C) (partial), EC 3.2.1.8 - Paenibacillus sp. enrichment culture clone 12-11; GenBank AEV40859.1; UniProt H9M7J2
xylanase (KRICT PX1;KRICT-PX1;Xyn), EC 3.2.1.8 - Paenibacillus sp. HPL-001; GenBank ACJ06666.1; UniProt B6VF01
methylglucuronoxylan xylanase A / xylanase A1 (XynA1; PbXynA1; Xyn10A1; XynA; Pjdr2_0221), EC 3.2.1.8 - Paenibacillus sp. JDR-2; GenBank CAI79477.1; UniProt C6CRV0, Q53I45; PDB 3RDK, 3RO8, 4E4P
xylanase (XynA2; Pjdr2_1324), EC 3.2.1.8 - Paenibacillus sp. JDR-2; GenBank ABV90486.1; UniProt A9QDS0
xylanase B (XynB), EC 3.2.1.8 - Paenibacillus sp. KCTC8848P; GenBank AAG23527.1; UniProt Q9F9B8
xylanase 5 (Xyn5), EC 3.2.1.8 - Paenibacillus sp. W-61; GenBank BAC45001.1; UniProt Q8GHJ4
xylanase (KRICT PX3;KRICT-PX3;Xy1;HPL003_05890;Pae1223), EC 3.2.1.8 - Paenibacillus terrae HPL-003; GenBank AET57943.1; UniProt F1KBQ3, G7VZT2
xylanase (XynA;XylA), EC 3.2.1.8 - Paenibacillus xylanilyticus KJ-03; GenBank AEO12683.1; UniProt G4WAA2
β-1,4-xylanase (GH10XynA; AMS66_20215), EC 3.2.1.8 - Paenibacillus xylanivorans; GenBank KOY14327.1; UniProt A0A0N0UH88
endo-β-1,4-xylanase (XynA), EC 3.2.1.8 - Paraglaciecola mesophila KMM 241; GenBank ACN76857.1; UniProt C0LK93
xylanase (XynSL4) (alkaline-tolerant), EC 3.2.1.8 - Planococcus sp. SL4; GenBank AIX48023.1; UniProt A0A0A0YZE1
reducing end-specific β-1,4-xylosidase (JOP69_09850) (Rex10A), EC 3.2.1.156 - Polaribacter sp. Q13; GenBank QVY64081.1
mixed-linkage β-1,4-xylanase 10C (cleaves any of the two β-1,4-linkages preceding a β-1,3-linkage) (JOP69_09855) (Xyn10C), EC 3.2.1.8 - Polaribacter sp. Q13; GenBank QVY64082.1
mixed-linkage β-1,3- and β-1,4-xylanase 10A (xylose- and β-1,4-xylobiose-producing) (JOP69_09770) (Xyn10A), EC 3.2.1.8, 3.2.1.32 - Polaribacter sp. Q13; GenBank QVY64067.1
mixed-linkage β-1,4-xylanase 10B (cleaves β-1,4-linkages preceding a β-1,3-linkage) (JOP69_09805) (Xyn10B), EC 3.2.1.- - Polaribacter sp. Q13; GenBank QVY64072.1
endoxylanase (denovogenes_5086; IKI06_02965), EC 3.2.1.8 - Prevotella sp.; GenBank MBR7030185.1
xylanase (Theth_1635) (Xyn10A), EC 3.2.1.8 - Pseudothermotoga thermarum DSM 5069; GenBank AEH51685.1; UniProt F7YVM4
xylanase (Xyn11; Theth_1636) (Xyn10B), EC 3.2.1.8 - Pseudothermotoga thermarum DSM 5069; GenBank AEH51686.1; UniProt F7YXD6; PDB 7NL2, 8BBI
xylanase (XylL), EC 3.2.1.8 - Psychrobacter sp. 2-17; GenBank AFA53084.1; UniProt H6VBZ7
xylanase 10A (Xynl; Xyn1; RmXyn10A; Rmar_1069) (Xyn10A), EC 3.2.1.8 - Rhodothermus marinus DSM 4252; GenBank CAA72323.2; UniProt D0MHK3, P96988, Q7WTN6
endo-β-1,4-xylanase (RiXyn10A; RiGH10A; ROSINTL182_06494) (Xyn10A), EC 3.2.1.8 - Roseburia intestinalis L1-82; GenBank EEV01588.1; UniProt C7G9B5
β-xylosidase (weak activity) (CTER_1573), EC 3.2.1.37 - Ruminiclostridium cellobioparum subsp. termitidis CT1112; GenBank EMS72420.1; UniProt S0FJT2
xylanase (P41a;Ccel_0931) (Xyn10A), EC 3.2.1.8 - Ruminiclostridium cellulolyticum H10; GenBank ACL75297.1; UniProt Q0PRN5
xylanase A (XynA) (Xyn10A), EC 3.2.1.8 - Ruminiclostridium josui FERM P-9684; GenBank BAB20931.1; UniProt Q9F1V3
xylanase (RjXyn10C) (Xyn10C), EC 3.2.1.8 - Ruminiclostridium josui JCM 17888; GenBank BAV00621.1; UniProt A0A173M083
xylanase (GH10A;RUM_03400) (Xyn10A), EC 3.2.1.8 - Ruminococcus champanellensis 18P13 = JCM 17042; GenBank CBL16579.1; UniProt D4LAD4
bifunctional xylanase α-L-arabinofuranosidase (RcXyn10B-Abf43E; GH10B; GH43E; RUM_15940) (Xyn10B-Abf43E), EC 3.2.1.8 - Ruminococcus champanellensis 18P13 = JCM 17042; GenBank CBL17682.1; UniProt D4LDI7
xylanase A (XynA), EC 3.2.1.8 - Ruminococcus flavefaciens 17; GenBank AAS31752.1; UniProt P29126
xylanase 10A (SviXyn10A;Svir_05340) (Xyn10A), EC 3.2.1.8 - Saccharomonospora viridis DSM 43017; GenBank ACU95608.1; UniProt C7MUP5
endo-β-1,4-xylanase (Sde_2633) (Xyn10C), EC 3.2.1.8 - Saccharophagus degradans 2-40; GenBank ABD81893.1; UniProt Q21HD6
xylanase (XynSac), EC 3.2.1.8 - Saccharopolyspora pathumthaniensis; GenBank ADL60499.1; UniProt E1APH5
xylanase (SaXyl10), EC 3.2.1.8 - Salipaludibacillus agaradhaerens C9; GenBank UZE89495.1; UniProt A0A9E8BVX4
xylanase A (XynA;PBR_0395) (Xyn10A), EC 3.2.1.8 - Segatella baroniae B14; GenBank CAA89207.1; UniProt P48789, Q8GBY5
xylanase C (XynC;PbXyn10C) (Xyn10C), EC 3.2.1.8 - Segatella bryantii B14; GenBank CAB01855.1; UniProt D8DVU6, P72234
endo-β-1,4-xylanase (PREVCOP_02877; PREVCOP_04952), EC 3.2.1.8 - Segatella copri DSM 18205; GenBank EFB35670.1; UniProt D1PCL8
xylanase A / C (XynA;XynC), EC 3.2.1.8 - Sorangium cellulosum SO9733-1; GenBank AEB69780.1; UniProt A6XB89, G3EGG2
xylanase (Xyn455), EC 3.2.1.8 - Sphingobacterium sp. HP455; GenBank AGL51117.1; UniProt R4P586
endo-β-1,4-xylanase (XynA;XynA19), EC 3.2.1.8 - Sphingobacterium sp. TN19; GenBank ACR61562.1; UniProt D8L2Y2
xylanase (XynB19), EC 3.2.1.8 - Sphingobacterium sp. TN19; GenBank ACX30647.1; UniProt D8L2X7
endo-β-1,4-xylanase (Xyl30), EC 3.2.1.8 - Streptomyces avermitilis CECT3339; GenBank AAD32560.1; UniProt Q9X584
xylanase (Xyn10), EC 3.2.1.8 - Streptomyces fradiae var. k11; GenBank ABR14270.1; UniProt A7TVD4
xylanase (Xys1; XysA), EC 3.2.1.8 - Streptomyces halstedii JM8; GenBank AAC45554.1; UniProt Q59922; PDB 1NQ6
xylanase A (XlnA) (Xyn10A), EC 3.2.1.8 - Streptomyces lividans 1326 / IAF18; GenBank AAC26525.1; UniProt P26514; PDB 1E0V, 1E0W, 1E0X, 1OD8, 1V0K, 1V0L, 1V0M, 1V0N, 1XAS
xylanase (XynAM6), EC 3.2.1.8 - Streptomyces megasporus DSM 41476; GenBank ADE37527.1; UniProt D5J9N6
xylanase (XynBM4), EC 3.2.1.8 - Streptomyces megasporus DSM 41476; GenBank ADZ99362.1; UniProt F2VRZ1
β-1,4-xylanase (XylU), EC 3.2.1.8 - Streptomyces mexicanus HY-14; GenBank AIT37787.1; UniProt A0A097GSM2
β-1,4-xylanase (XynA; FXYN; SoXyn10A) (partial) (Xyn10A), EC 3.2.1.8 - Streptomyces olivaceoviridis E-86 Q7SI98 1ISV[B]
xylanase (XynAS27), EC 3.2.1.8 - Streptomyces sp. S27; GenBank ACF57946.1; UniProt C3RYK8
xylanase (XynAS9), EC 3.2.1.8 - Streptomyces sp. S9 / ACCC 41168; GenBank ABX71815.1; UniProt B4XVN1; PDB 3WUB, 3WUE, 3WUF, 3WUG
endo-β-1,4-xylanase (XynSW2;XynSW2A;XynSW2B), EC 3.2.1.8 - Streptomyces sp. SWU10; GenBank BAK19338.1; UniProt F2Z9L1
endo-β-1,4-xylanase (XynST7; MA546_00500), EC 3.2.1.8 - Streptomyces sp. T7(2022); GenBank MCG5117284.1
endo-β-1,4-xylanase (XynA; XynA119), EC 3.2.1.8 - Streptomyces sp. TN119; GenBank ACR61563.1; UniProt C6FX34
xylanase (XylG), EC 3.2.1.8 - Streptomyces thermocarboxydus HY-15; GenBank ACJ64840.1; UniProt C6ZHB0
xylanase A, EC 3.2.1.8 - URL Streptomyces thermocyaneoviolaceus; GenBank AAF04600.1; UniProt Q9RMM5
xylanase I (StXI), EC 3.2.1.8 - Streptomyces thermoviolaceus OPC-520; GenBank BAA19777.1; UniProt Q76BV3
xylanase (XynA), EC 3.2.1.8 - Thermoanaerobacterium aotearoense SCUT27; GenBank AKP07634.1; UniProt A0A0H4LM55
xylanase A (XynA), EC 3.2.1.8 - Thermoanaerobacterium saccharolyticum B6A-RI; GenBank AAA21812.1; UniProt P36917